A KEGG organism pathway
Organism: Desulfuromonas soudanensis (Prokaryotes > Bacteria > Thermodesulfobacteriota > Desulfuromonas)
Genes are placed on KEGG's reference pathway by orthology. The organism may not use every step.

Reaction sequence 1:
1) D-Fructose 6-phosphate + D-Glyceraldehyde 3-phosphate <=> D-Erythrose 4-phosphate + D-Xylulose 5-phosphate (R01067, EC 2.2.1.1). Catalysed by transketolase: tkt (DSOUD_0343), tklA (DSOUD_0656), tklB (DSOUD_0657).
2) D-Erythrose 4-phosphate + D-Fructose 6-phosphate <=> Sedoheptulose 7-phosphate + D-Glyceraldehyde 3-phosphate. Sedoheptulose 7-phosphate + D-Glyceraldehyde 3-phosphate <=> D-Erythrose 4-phosphate + D-Fructose 6-phosphate (R08575, EC 2.2.1.2). Catalysed by transaldolase: DSOUD_3448.
3) Sedoheptulose 7-phosphate + D-Glyceraldehyde 3-phosphate <=> D-Ribose 5-phosphate + D-Xylulose 5-phosphate (R01641, EC 2.2.1.1). Catalysed by transketolase: tkt, tklA, tklB.
4) D-Xylulose 5-phosphate <=> D-Ribulose 5-phosphate. D-Ribulose 5-phosphate <=> D-Xylulose 5-phosphate (R01529, EC 5.1.3.1). Catalysed by ribulose-phosphate 3-epimerase: rpe (DSOUD_3434).
5) D-Ribulose 5-phosphate <=> D-Ribose 5-phosphate. D-Ribose 5-phosphate <=> D-Ribulose 5-phosphate (R01056, EC 5.3.1.6). Catalysed by ribose 5-phosphate isomerase B: rpiB (DSOUD_2029).

Reaction sequence 2 (genes listed for only part of it):
1) beta-D-Glucose 6-phosphate => D-Glucono-1,5-lactone 6-phosphate. Reaction R02736 or R10907. No gene is listed for this step.
2) D-Glucono-1,5-lactone 6-phosphate => 6-Phospho-D-gluconate. Reaction R02035. No gene is listed for this step.
3) 6-Phospho-D-gluconate => D-Ribulose 5-phosphate. Reaction R01528 or R10221. No gene is listed for this step.
4) D-Ribulose 5-phosphate <=> D-Xylulose 5-phosphate. Reaction R01529 (rpe), as in step 4 of reaction sequence 1.
5) From the product of step 3: D-Ribulose 5-phosphate <=> D-Ribose 5-phosphate. Reaction R01056 (rpiB), as in step 5 of reaction sequence 1.
6) D-Ribose 5-phosphate + D-Xylulose 5-phosphate <=> Sedoheptulose 7-phosphate + D-Glyceraldehyde 3-phosphate. Reaction R01641 (tkt, tklA, tklB), as in step 3 of reaction sequence 1.
7) Sedoheptulose 7-phosphate + D-Glyceraldehyde 3-phosphate <=> D-Erythrose 4-phosphate + D-Fructose 6-phosphate. Reaction R08575 (DSOUD_3448), as in step 2 of reaction sequence 1.
8) D-Erythrose 4-phosphate + D-Xylulose 5-phosphate <=> D-Fructose 6-phosphate + D-Glyceraldehyde 3-phosphate. Reaction R01067 (tkt, tklA, tklB), as in step 1 of reaction sequence 1.
9) D-Fructose 6-phosphate <=> alpha-D-Glucose 6-phosphate. alpha-D-Glucose 6-phosphate <=> D-Fructose 6-phosphate (R13199, EC 5.3.1.9). Catalysed by glucose-6-phosphate isomerase: DSOUD_1708.
10) alpha-D-Glucose 6-phosphate <=> beta-D-Glucose 6-phosphate (R02739, EC 5.3.1.9). Catalysed by glucose-6-phosphate isomerase: DSOUD_1708.

Reaction sequence 3 (genes listed for only part of it):
1) D-Ribulose 5-phosphate + Formaldehyde <=> D-arabino-Hex-3-ulose 6-phosphate. Reaction R05338. No gene is listed for this step.
2) D-arabino-Hex-3-ulose 6-phosphate <=> D-Fructose 6-phosphate. Reaction R05339. No gene is listed for this step.
3) D-Fructose 6-phosphate => D-Fructose 1,6-bisphosphate. ATP + D-Fructose 6-phosphate <=> ADP + D-Fructose 1,6-bisphosphate (R00756, EC 2.7.1.11). Catalysed by 6-phosphofructokinase 1: pfk-2 (DSOUD_2302); ATP-dependent phosphofructokinase / diphosphate-dependent phosphofructokinase: pfk-1 (DSOUD_2054).
4) D-Fructose 1,6-bisphosphate <=> D-Glyceraldehyde 3-phosphate. D-Fructose 1,6-bisphosphate <=> Glycerone phosphate + D-Glyceraldehyde 3-phosphate (R01068, EC 4.1.2.13). Catalysed by fructose-bisphosphate aldolase, class II: DSOUD_2976.

Further reactions:
* D-Ribose 5-phosphate <=> 5-Phospho-alpha-D-ribose 1-diphosphate. ATP + D-Ribose 5-phosphate <=> AMP + 5-Phospho-alpha-D-ribose 1-diphosphate (R01049, EC 2.7.6.1). Catalysed by ribose-phosphate pyrophosphokinase: prsA (DSOUD_2678).
* D-Glyceraldehyde => D-Glycerate. D-Glyceraldehyde + H2O + Oxidized ferredoxin <=> D-Glycerate + H+ + Reduced ferredoxin (R08571, EC 1.2.7.5). Catalysed by aldehyde:ferredoxin oxidoreductase: DSOUD_1076.
* D-Glyceraldehyde 3-phosphate => 3-Phospho-D-glycerate. D-Glyceraldehyde 3-phosphate + NADP+ + H2O <=> 3-Phospho-D-glycerate + NADPH + H+ (R01058, EC 1.2.1.9). Catalysed by glyceraldehyde-3-phosphate dehydrogenase (NADP+): DSOUD_0487.
* D-Fructose 6-phosphate <=> D-Fructose 1,6-bisphosphate. Diphosphate + D-Fructose 6-phosphate <=> Orthophosphate + D-Fructose 1,6-bisphosphate (R00764, EC 2.7.1.90). Catalysed by ATP-dependent phosphofructokinase / diphosphate-dependent phosphofructokinase: pfk-1.
* D-Fructose 1,6-bisphosphate => D-Fructose 6-phosphate. D-Fructose 1,6-bisphosphate + H2O <=> D-Fructose 6-phosphate + Orthophosphate (R00762, EC 3.1.3.11). Catalysed by fructose-1,6-bisphosphatase I: fbp (DSOUD_1467).
* alpha-D-Glucose 6-phosphate <=> beta-D-Fructose 6-phosphate (R02740, EC 5.3.1.9). Catalysed by glucose-6-phosphate isomerase: DSOUD_1708.
* alpha-D-Ribose 1-phosphate <=> D-Ribose 5-phosphate (R01057, EC 5.4.2.7). Catalysed by phosphopentomutase: DSOUD_1119.
* 2-Deoxy-D-ribose 1-phosphate <=> 2-Deoxy-D-ribose 5-phosphate (R02749, EC 5.4.2.7). Catalysed by phosphopentomutase: DSOUD_1119.
* 2-Deoxy-D-ribose 5-phosphate <=> D-Glyceraldehyde 3-phosphate. 2-Deoxy-D-ribose 5-phosphate <=> D-Glyceraldehyde 3-phosphate + Acetaldehyde (R01066, EC 4.1.2.4). Catalysed by deoxyribose-phosphate aldolase: DSOUD_1118.

The pathway described above: Pentose phosphate pathway - Desulfuromonas soudanensis
KEGG pathway des00030
Class: Metabolism > Carbohydrate metabolism

The pentose phosphate pathway is a process of glucose turnover that produces NADPH as reducing equivalents and pentoses as essential parts of nucleotides. There are two different phases in the pathway. One is irreversible oxidative phase in which glucose-6P is converted to ribulose-5P by oxidative decarboxylation, and NADPH is generated. The other is reversible non-oxidative phase in which phosphorylated sugars are interconverted to generate xylulose-5P, ribulose-5P, and ribose-5P. Phosphoribosyl pyrophosphate (PRPP) formed from ribose-5P is an activated compound used in the biosynthesis of histidine and purine/pyrimidine nucleotides. This pathway map also shows the Entner-Doudoroff pathway where 6-P-gluconate is dehydrated and then cleaved into pyruvate and glyceraldehyde-3P.

Modules complete in this genome:
* PRPP biosynthesis, ribose-5P => PRPP (M00005)
* Pentose phosphate pathway, non-oxidative phase, fructose-6P => ribose-5P (M00007)
